DUMP biosynthesis in Shewanella hanedai

Class: Pyrimidine metabolism. Proteins placed by automatic annotation (unreviewed entries).

Sub-pathway: dUMP from dCTP (dUTP route)
Step 2 of 2: dUTP diphosphatase (EC 3.6.1.23). Genes: dut (FN961_08065, A0A553JR42)
  dUTP + H2O = dUMP + diphosphate + H(+) [RHEA:10248]
